Oxidative phosphorylation in Comamonas kerstersii

Class: Energy metabolism. Proteins placed by automatic annotation (unreviewed entries).

Member: cytochrome-c oxidase (EC 7.1.1.9). Genes: AS359_10340 (A0A0W7Z1U6)
  4 Fe(II)-[cytochrome c] + O2 + 8 H(+)(in) = 4 Fe(III)-[cytochrome c] + 2 H2O + 4 H(+)(out) [RHEA:11436]
Other members. Genes: AS359_10355 (A0A0W7Z1H7)
